Pantothenate and CoA biosynthesis - Streptomyces albidicamelliae
KEGG pathway sabd00770
Organism: Streptomyces albidicamelliae (Prokaryotes > Bacteria > Actinomycetota > Streptomyces)
Genes are placed on KEGG's reference pathway by orthology. The organism may not use every step.
Only part of this genome's gene assignments is listed here.
Class: Metabolism > Metabolism of cofactors and vitamins

## Pantothenate biosynthesis, valine/L-aspartate => pantothenate (module M00119, complete in this genome)
1. L-Valine <=> 3-Methyl-2-oxobutanoic acid. L-Valine + 2-Oxoglutarate <=> 3-Methyl-2-oxobutanoic acid + L-Glutamate (R01214, EC 2.6.1.42). Catalysed by branched-chain amino acid aminotransferase: N8I86_08525.
2. 3-Methyl-2-oxobutanoic acid => 2-Dehydropantoate. 5,10-Methylenetetrahydrofolate + 3-Methyl-2-oxobutanoic acid + H2O <=> Tetrahydrofolate + 2-Dehydropantoate (R01226, EC 2.1.2.11). Catalysed by 3-methyl-2-oxobutanoate hydroxymethyltransferase: panB (N8I86_12580).
3. 2-Dehydropantoate <=> (R)-Pantoate. Reaction R02472.
4. New starting compound: L-Aspartate => beta-Alanine. Reaction R00489.
5. (R)-Pantoate + beta-Alanine => Pantothenate. ATP + (R)-Pantoate + beta-Alanine <=> AMP + Diphosphate + Pantothenate (R02473, EC 6.3.2.1). Catalysed by pantoate--beta-alanine ligase: panC (N8I86_18140).

## Coenzyme A biosynthesis, pantothenate => CoA (module M00120, complete in this genome)
1. Pantothenate => D-4'-Phosphopantothenate. ATP + Pantothenate <=> ADP + D-4'-Phosphopantothenate (R03018, EC 2.7.1.33). Catalysed by type I pantothenate kinase: coaA (N8I86_16825).
2. D-4'-Phosphopantothenate => (R)-4'-Phosphopantothenoyl-L-cysteine. Reaction R04230 or R04231.
3. (R)-4'-Phosphopantothenoyl-L-cysteine => Pantetheine 4'-phosphate. Reaction R03269.
4. Pantetheine 4'-phosphate <=> Dephospho-CoA. ATP + Pantetheine 4'-phosphate <=> Diphosphate + Dephospho-CoA (R03035, EC 2.7.7.3). Catalysed by pantetheine-phosphate adenylyltransferase: coaD (N8I86_26985).
5. Dephospho-CoA => CoA. ATP + Dephospho-CoA <=> ADP + CoA (R00130, EC 2.7.1.24). Catalysed by dephospho-CoA kinase: coaE (N8I86_11115).

## Further reactions
- 3-Aminopropanal => beta-Alanine. 3-Aminopropanal + NAD+ + H2O <=> beta-Alanine + NADH + H+ (R00904, EC 1.2.1.3). Catalysed by aldehyde dehydrogenase (NAD+): N8I86_04610, N8I86_18310.
- CoA + Apo-[acyl-carrier protein] => Acyl-carrier protein + Adenosine 3',5'-bisphosphate. CoA + Apo-[acyl-carrier protein] <=> Adenosine 3',5'-bisphosphate + Acyl-carrier protein (R01625, EC 2.7.8.7). Catalysed by holo-[acyl-carrier protein] synthase: N8I86_22950.
- Pyruvate => (S)-2-Acetolactate. (S)-2-Acetolactate + CO2 <=> 2 Pyruvate (R00226, EC 2.2.1.6). Catalysed by acetolactate synthase I/III small subunit: ilvN (N8I86_26625).
- (S)-2-Acetolactate => (R)-2,3-Dihydroxy-3-methylbutanoate. (R)-2,3-Dihydroxy-3-methylbutanoate + NADP+ <=> (S)-2-Acetolactate + NADPH + H+ (R04439, EC 1.1.1.86). Catalysed by ketol-acid reductoisomerase: ilvC (N8I86_26630).
- (R)-2,3-Dihydroxy-3-methylbutanoate => 3-Methyl-2-oxobutanoic acid. (R)-2,3-Dihydroxy-3-methylbutanoate <=> 3-Methyl-2-oxobutanoic acid + H2O (R04441, EC 4.2.1.9). Catalysed by dihydroxy-acid dehydratase: ilvD (N8I86_18000).
- 5,6-Dihydrouracil => 3-Ureidopropionate. 5,6-Dihydrouracil + H2O <=> 3-Ureidopropionate (R02269, EC 3.5.2.2). Catalysed by dihydropyrimidinase: hydA (N8I86_29945).
- Pantetheine => Pantetheine 4'-phosphate. ATP + Pantetheine <=> ADP + Pantetheine 4'-phosphate (R02971, EC 2.7.1.33). Catalysed by type I pantothenate kinase: coaA.
- N-((R)-Pantothenoyl)-L-cysteine => (R)-4'-Phosphopantothenoyl-L-cysteine. ATP + N-((R)-Pantothenoyl)-L-cysteine <=> ADP + (R)-4'-Phosphopantothenoyl-L-cysteine (R04391, EC 2.7.1.33). Catalysed by type I pantothenate kinase: coaA.

## Modules complete in this genome
- Valine/isoleucine biosynthesis, pyruvate => valine / 2-oxobutanoate => isoleucine (M00019)
- Pantothenate biosynthesis, valine/L-aspartate => pantothenate (M00119)
- Coenzyme A biosynthesis, pantothenate => CoA (M00120)
